Cell wall biosynthesis in Enterococcus faecalis ERR1204022
Subsystem of AGORA2 Enterococcus faecalis ERR1204022, a genome-scale metabolic model of Enterococcus faecalis ERR1204022, version 2.01. It holds 48 reactions and 27 genes.

1. CDP-glycerol polyglycerophosphate glycerophosphotransferase (CDPGLYCGPT)
   N-Acetyl-beta-D-mannosaminyl-1,4-N-acetyl-D- glucosaminyldiphosphoundecaprenol + 45 CDPglycerol ⇌ 45 CMP + 45 H+ + Prenol-45n teichoic acid  (cytosol)
   MetaNetX MNXR28650

2. D-alanine-polyphosphoribitol ligase (ALAPGPL)
   45 D-alanine + 45 ATP + Prenol-45n teichoic acid → 45 AMP + 45 H2O + 45 Diphosphate + Prenol-45n teichoic acid-alanine substituted  (cytosol)
   Genes: ERR1204022.contigs.RAST.CDS.2144 and ERR1204022.contigs.RAST.CDS.2145 and ERR1204022.contigs.RAST.CDS.2143 and ERR1204022.contigs.RAST.CDS.2146
   MetaNetX MNXR28649

3. Teichoic acid D-alanine substituted export (TECAAE)
   Peptidoglycan polymer (n-1 subunits) + Prenol-45n teichoic acid-alanine substituted ⇌ glycerol teichoic acid (n=45), linked, D-ala substituted + Undecaprenyl phosphate  (cytosol)
   Genes: ERR1204022.contigs.RAST.CDS.2628 and ERR1204022.contigs.RAST.CDS.2629
   MetaNetX MNXR28654

4. UDP-N-acetylglucosamine:undecaprenylphosphate N-acetylglucosamine -1-phosphate transferase (ACGAMT), EC 2.7.8.33
   UDP-N-acetyl-alpha-D-glucosamine(2-) + Undecaprenyl phosphate → UMP + Undecaprenyl diphospho N-acetyl-glucosamine  (cytosol)
   Genes: ERR1204022.contigs.RAST.CDS.2617
   MetaNetX MNXR81467

5. Minor teichoic acid synthesis (n=30) (TECA4S)
   H2O + 30 UDP-N-acetyl-D-galactosamine(2-) + 30 UDPglucose ⇌ minor teichoic acid (acetylgalactosamine glucose phosphate, n=30) + 30 UDP + 30 UMP  (cytosol)
   MetaNetX MNXR84311

6. phospho-N-acetylmuramoyl-pentapeptide-transferase (gamma-glutamate) (PAPPT2), EC 2.7.8.13
   UDP-N-acetylmuramoyl-L-alanyl-gamma-D-glutamyl-L-lysyl-D-alanyl-D-alanine + Undecaprenyl phosphate → Undecaprenyl-diphospho-N-acetylmuramoyl-L-alanyl-gamma-D-glutamyl-L-lysyl-D-alanyl-D-alanine + UMP  (cytosol)
   Genes: ERR1204022.contigs.RAST.CDS.241
   MetaNetX MNXR55822

7. UDP-N-acetylglucosamine-N-acetylmuramyl-(pentapeptide)pyrophosphoryl-undecaprenol N-acetylglucosamine transferase (UAGPT2), EC 2.4.1.227
   Undecaprenyl-diphospho-N-acetylmuramoyl-L-alanyl-gamma-D-glutamyl-L-lysyl-D-alanyl-D-alanine + UDP-N-acetyl-alpha-D-glucosamine(2-) → H+ + Undecaprenyl-diphospho-N-acetylmuramoyl-(N-acetylglucosamine)-L-alanyl-gamma-D-glutamyl-L-lysyl-D-alanyl-D-alanine + UDP  (cytosol)
   Genes: ERR1204022.contigs.RAST.CDS.239
   MetaNetX MNXR55984

8. glutamine synthetase (uaaGgla) (GLNSP2), EC 6.3.1.2
   ATP + Ammonium + Undecaprenyl-diphospho-N-acetylmuramoyl-(N-acetylglucosamine)-L-alanyl-gamma-D-glutamyl-L-lysyl-D-alanyl-D-alanine → ADP + H+ + phosphate + Undecaprenyl-diphospho-N-acetylmuramoyl-(N-acetylglucosamine)-L-alanyl-D-isoglutaminyl-L-lysyl-D-alanyl-D-alanine  (cytosol)
   Genes: ERR1204022.contigs.RAST.CDS.2654
   MetaNetX MNXR83020

9. phospho-N-acetylmuramoyl-pentapeptide-transferase (meso-2,6-diaminopimelate) (PAPPT3), EC 2.7.8.13
   Undecaprenyl phosphate + UDP-N-acetylmuramoyl-L-alanyl-D-glutamyl-meso-2,6-diaminopimeloyl-D-alanyl-D-alanine → Undecaprenyl-diphospho-N-acetylmuramoyl-L-alanyl-D-glutamyl-meso-2,6-diaminopimeloyl-D-alanyl-D-alanine + UMP  (cytosol)
   Genes: ERR1204022.contigs.RAST.CDS.241
   MetaNetX MNXR4101

10. UDP-N-acetylglucosamine-N-acetylmuramyl-(pentapeptide)pyrophosphoryl-undecaprenol N-acetylglucosamine transferase (UAGPT3), EC 2.4.1.227
   UDP-N-acetyl-alpha-D-glucosamine(2-) + Undecaprenyl-diphospho-N-acetylmuramoyl-L-alanyl-D-glutamyl-meso-2,6-diaminopimeloyl-D-alanyl-D-alanine → H+ + Undecaprenyl-diphospho-N-acetylmuramoyl-(N-acetylglucosamine)-L-ala-D-glu-meso-2,6-diaminopimeloyl-D-ala-D-ala + UDP  (cytosol)
   Genes: ERR1204022.contigs.RAST.CDS.239
   MetaNetX MNXR55985

11. glutamine synthetase (uaagmda) (GLNSP3), EC 6.3.1.2
   ATP + Ammonium + Undecaprenyl-diphospho-N-acetylmuramoyl-(N-acetylglucosamine)-L-ala-D-glu-meso-2,6-diaminopimeloyl-D-ala-D-ala → ADP + H+ + phosphate + Undecaprenyl-diphospho-N-acetylmuramoyl-(N-acetylglucosamine)-L-alanyl-D-glutaminyl-meso-2,6-diaminopimeloyl-D-alanyl-D-alanine  (cytosol)
   Genes: ERR1204022.contigs.RAST.CDS.2654
   MetaNetX MNXR83021

12. Peptidoglycan subunit synthesis (PEPGLY)
   Peptidoglycan polymer (n-1 subunits) + H+ + Undecaprenyl-diphospho-N-acetylmuramoyl-(N-acetylglucosamine)-L-ala-D-glu-meso-2,6-diaminopimeloyl-D-ala-D-ala → Peptidoglycan polymer (n subunits) + CO2 + Undecaprenyl diphosphate  (cytosol)
   Genes: ERR1204022.contigs.RAST.CDS.1834 or ERR1204022.contigs.RAST.CDS.1249 or ERR1204022.contigs.RAST.CDS.1396
   MetaNetX MNXR67415

13. undecaprenyl-diphosphatase (UDCPDP), EC 3.6.1.27
   H2O + Undecaprenyl diphosphate → H+ + phosphate + Undecaprenyl phosphate  (cytosol)
   Genes: ERR1204022.contigs.RAST.CDS.2443
   MetaNetX MNXR55989

14. Teichoic acid glucose substituted export (TECAGE)
   Peptidoglycan polymer (n-1 subunits) + Prenol-45n teichoic acid-glucose substituted ⇌ glycerol teichoic acid (n=45), linked, glucose substituted + Undecaprenyl phosphate  (cytosol)
   Genes: ERR1204022.contigs.RAST.CDS.2629 and ERR1204022.contigs.RAST.CDS.2628
   MetaNetX MNXR28653

15. Teichoic acid unsubstituted export (TECAUE)
   Peptidoglycan polymer (n-1 subunits) + Prenol-45n teichoic acid ⇌ glycerol teichoic acid (n=45), linked, unsubstituted + Undecaprenyl phosphate  (cytosol)
   Genes: ERR1204022.contigs.RAST.CDS.2629 and ERR1204022.contigs.RAST.CDS.2628
   MetaNetX MNXR28652

16. Polyglycerol-phosphate alpha-glucosyltransferase (PGPGT)
   Prenol-45n teichoic acid + 45 UDPglucose ⇌ 45 H+ + Prenol-45n teichoic acid-glucose substituted + 45 UDP  (cytosol)
   MetaNetX MNXR80491

17. Ethanolamine ammonia-lyase (ETHAAL), EC 4.3.1.7
   Ethanolamine → Acetaldehyde + Ammonium  (cytosol)
   Genes: ERR1204022.contigs.RAST.CDS.1937 or ERR1204022.contigs.RAST.CDS.1938
   Rhea 15316; KEGG R00749; MetaNetX MNXR97968

18. glucosamine-1-phosphate N-acetyltransferase (G1PACT), EC 2.3.1.157
   Acetyl-CoA + D-Glucosamine 1-phosphate → N-Acetyl-D-glucosamine 1-phosphate + CoA + H+  (cytosol)
   Genes: ERR1204022.contigs.RAST.CDS.346 and ERR1204022.contigs.RAST.CDS.346
   MetaNetX MNXR2417

19. glutamine synthetase (uaaAgld) (GLNSP1), EC 6.3.1.2
   ATP + Ammonium + Undecaprenyl-diphospho-N-acetylmuramoyl-(N-acetylglucosamine)-L-alanyl-D-glutamyl-L-lysyl-D-alanyl-D-alanine → ADP + H+ + phosphate + Undecaprenyl-diphospho-N-acetylmuramoyl-(N-acetylglucosamine)-L-alanyl-D-glutaminyl-L-lysyl-D-alanyl-D-alanine  (cytosol)
   Genes: ERR1204022.contigs.RAST.CDS.2654
   MetaNetX MNXR83019

20. Hexadecanoyl(palmitoyl)-glycerol-3-phosphate O-acyltransferase (HDG3PACT)
   Glycerol 3-phosphate + fa6coa,Iso-C16:0 CoA Isohexadecanoyl-CoA ⇌ 1-hexadecanoyl-sn-glycerol 3-phosphate + CoA  (cytosol)
   Genes: ERR1204022.contigs.RAST.CDS.1926 and ERR1204022.contigs.RAST.CDS.868
   MetaNetX MNXR80496

21. phosphoglucosamine mutase (PGAMT), EC 5.4.2.10
   D-Glucosamine 1-phosphate ⇌ D-Glucosamine 6-phosphate  (cytosol)
   Genes: ERR1204022.contigs.RAST.CDS.2658 or ERR1204022.contigs.RAST.CDS.2457 or ERR1204022.contigs.RAST.CDS.1252
   MetaNetX MNXR4183

22. Stearoyl-glycerol-3-phosphate O-acyltransferase (SGAT)
   Glycerol 3-phosphate + Stearoyl-CoA (n-C18:0CoA) → 1-octadecanoyl-sn-glycerol 3-phosphate + CoA  (cytosol)
   Genes: ERR1204022.contigs.RAST.CDS.868 and ERR1204022.contigs.RAST.CDS.1926
   MetaNetX MNXR92341

23. Tetradecanoyl-CoA(myristoyl)-glycerol-3-phosphate O-acyltransferase (TDG3PACT)
   Glycerol 3-phosphate + Tetradecanoyl-CoA (n-C14:0CoA) ⇌ 1-tetradecanoyl-sn-glycerol 3-phosphate + CoA  (cytosol)
   Genes: ERR1204022.contigs.RAST.CDS.868 and ERR1204022.contigs.RAST.CDS.1926
   MetaNetX MNXR28660

24. DTDP-4-Dehydrorhamnose 3, 5-Epimerase (TDPDRE), EC 5.1.3.13
   dTDP-4-dehydro-6-deoxy-alpha-D-glucose(2-) → dTDP-4-dehydro-6-deoxy-L-mannose(2-)  (cytosol)
   Genes: ERR1204022.contigs.RAST.CDS.2622
   MetaNetX MNXR74752

25. Myristoyl-lipoteichoic acid synthesis n=24 unlinked D-alanine substituted (TECA3S140)
   24 D-alanine + 24 ATP + Myristoyllipoteichoic acid (n=24), linked, unsubstituted → 24 AMP + 24 H2O + Myristoyllipoteichoic acid (n=24), linked, D-alanine substituted + 24 Diphosphate  (cytosol)
   Genes: ERR1204022.contigs.RAST.CDS.2146
   MetaNetX MNXR94336

26. Palmitoyl-lipoteichoic acid synthesis n=24 unlinked D-alanine substituted (TECA3S160)
   24 D-alanine + 24 ATP + Palmitoyllipoteichoic acid (n=24), linked, unsubstituted → 24 AMP + 24 H2O + Palmitoyllipoteichoic acid (n=24), linked, D-alanine substituted + 24 Diphosphate  (cytosol)
   Genes: ERR1204022.contigs.RAST.CDS.2146
   MetaNetX MNXR28773

27. Stearoyl-lipoteichoic acid synthesis n=24 unlinked D-alanine substituted (TECA3S180)
   24 D-alanine + 24 ATP + Stearoyllipoteichoic acid (n=24), linked, unsubstituted → 24 AMP + 24 H2O + 24 Diphosphate + Stearoyllipoteichoic acid (n=24), linked, D-alanine substituted  (cytosol)
   Genes: ERR1204022.contigs.RAST.CDS.2146
   MetaNetX MNXR28775

28. Anteisopentadecanoyl-lipoteichoic acid synthesis n=24 unlinked D-alanine substituted (TECA3SAI15)
   Anteisopentadecanoyllipoteichoic acid (n=24), linked, unsubstituted + 24 D-alanine + 24 ATP → Anteisopentadecanoyllipoteichoic acid (n=24), linked, D-alanine substituted + 24 AMP + 24 H2O + 24 Diphosphate  (cytosol)
   Genes: ERR1204022.contigs.RAST.CDS.2146
   MetaNetX MNXR80543

29. Anteisoheptadecanoyl-lipoteichoic acid synthesis n=24 unlinked D-alanine substituted (TECA3SAI17)
   Anteisoheptadecanoyllipoteichoic acid (n=24), linked, unsubstituted + 24 D-alanine + 24 ATP → Anteisoheptadecanoyllipoteichoic acid (n=24), linked, D-alanine substituted + 24 AMP + 24 H2O + 24 Diphosphate  (cytosol)
   Genes: ERR1204022.contigs.RAST.CDS.2146
   MetaNetX MNXR28777

30. Isotetradecanoyl-lipoteichoic acid synthesis n=24 unlinked D-alanine substituted (TECA3SI14)
   24 D-alanine + 24 ATP + Isotetradecanoyllipoteichoic acid (n=24), linked, unsubstituted → 24 AMP + 24 H2O + Isotetradecanoyllipoteichoic acid (n=24), linked, D-alanine substituted + 24 Diphosphate  (cytosol)
   Genes: ERR1204022.contigs.RAST.CDS.2146
   MetaNetX MNXR28778

31. Isopentadecanoyl-lipoteichoic acid synthesis n=24 unlinked D-alanine substituted (TECA3SI15)
   24 D-alanine + 24 ATP + Isopentadecanoyllipoteichoic acid (n=24), linked, unsubstituted → 24 AMP + 24 H2O + Isopentadecanoyllipoteichoic acid (n=24), linked, D-alanine substituted + 24 Diphosphate  (cytosol)
   Genes: ERR1204022.contigs.RAST.CDS.2146
   MetaNetX MNXR28779

32. Isohexadecanoyl-lipoteichoic acid synthesis n=24 unlinked D-alanine substituted (TECA3SI16)
   24 D-alanine + 24 ATP + Isohexadecanoyllipoteichoic acid (n=24), linked, unsubstituted → 24 AMP + 24 H2O + Isohexadecanoyllipoteichoic acid (n=24), linked, D-alanine substituted + 24 Diphosphate  (cytosol)
   Genes: ERR1204022.contigs.RAST.CDS.2146
   MetaNetX MNXR28781

33. Isoheptadecanoyl-lipoteichoic acid synthesis n=24 unlinked D-alanine substituted (TECA3SI17)
   24 D-alanine + 24 ATP + Isoheptadecanoyllipoteichoic acid (n=24), linked, unsubstituted → 24 AMP + 24 H2O + Isoheptadecanoyllipoteichoic acid (n=24), linked, D-alanine substituted + 24 Diphosphate  (cytosol)
   Genes: ERR1204022.contigs.RAST.CDS.2146
   MetaNetX MNXR28776

34. myristoyl-lipoteichoic acid synthesis (n=24), linked, N-acetylglucosamine substituted (TECA5S140), EC 2.7.8.-
   Myristoyllipoteichoic acid (n=24), linked, unsubstituted + 24 UDP-N-acetyl-alpha-D-glucosamine(2-) ⇌ 24 H+ + Myristoyllipoteichoic acid (n=24), linked, N-acetyl-D-glucosamine + 24 UDP  (cytosol)
   Genes: ERR1204022.contigs.RAST.CDS.2617
   MetaNetX MNXR67455

35. palmitoyl-lipoteichoic acid synthesis (n=24), linked, N-acetylglucosamine substituted (TECA5S160), EC 2.7.8.-
   Palmitoyllipoteichoic acid (n=24), linked, unsubstituted + 24 UDP-N-acetyl-alpha-D-glucosamine(2-) ⇌ 24 H+ + Palmitoyllipoteichoic acid (n=24), linked, N-acetyl-D-glucosamine + 24 UDP  (cytosol)
   Genes: ERR1204022.contigs.RAST.CDS.2617
   MetaNetX MNXR67454

36. stearoyl-lipoteichoic acid synthesis (n=24), linked, N-acetylglucosamine substituted (TECA5S180), EC 2.7.8.-
   Stearoyllipoteichoic acid (n=24), linked, unsubstituted + 24 UDP-N-acetyl-alpha-D-glucosamine(2-) ⇌ 24 H+ + Stearoyllipoteichoic acid (n=24), linked, N-acetyl-D-glucosamine + 24 UDP  (cytosol)
   Genes: ERR1204022.contigs.RAST.CDS.2617
   MetaNetX MNXR67456

37. anteisopentadecanoyl-lipoteichoic acid synthesis (n=24), linked, N-acetylglucosamine substituted (TECA5SAI15), EC 2.7.8.-
   Anteisopentadecanoyllipoteichoic acid (n=24), linked, unsubstituted + 24 UDP-N-acetyl-alpha-D-glucosamine(2-) ⇌ Anteisopentadecanoyllipoteichoic acid (n=24), linked, N-acetyl-D-glucosamine + 24 H+ + 24 UDP  (cytosol)
   Genes: ERR1204022.contigs.RAST.CDS.2617
   MetaNetX MNXR67461

38. anteisoheptadecanoyl-lipoteichoic acid synthesis (n=24), linked, N-acetylglucosamine substituted (TECA5SAI17), EC 2.7.8.-
   Anteisoheptadecanoyllipoteichoic acid (n=24), linked, unsubstituted + 24 UDP-N-acetyl-alpha-D-glucosamine(2-) ⇌ Anteisoheptadecanoyllipoteichoic acid (n=24), linked, N-acetyl-D-glucosamine + 24 H+ + 24 UDP  (cytosol)
   Genes: ERR1204022.contigs.RAST.CDS.2617
   MetaNetX MNXR67458

39. isotetradecanoyl-lipoteichoic acid synthesis (n=24), linked, N-acetylglucosamine substituted (TECA5SI14), EC 2.7.8.-
   Isotetradecanoyllipoteichoic acid (n=24), linked, unsubstituted + 24 UDP-N-acetyl-alpha-D-glucosamine(2-) ⇌ 24 H+ + Isotetradecanoyllipoteichoic acid (n=24), linked, N-acetyl-D-glucosamine + 24 UDP  (cytosol)
   Genes: ERR1204022.contigs.RAST.CDS.2617
   MetaNetX MNXR67459

40. isopentadecanoyl-lipoteichoic acid synthesis (n=24), linked, N-acetylglucosamine substituted (TECA5SI15), EC 2.7.8.-
   Isopentadecanoyllipoteichoic acid (n=24), linked, unsubstituted + 24 UDP-N-acetyl-alpha-D-glucosamine(2-) ⇌ 24 H+ + Isopentadecanoyllipoteichoic acid (n=24), linked, N-acetyl-D-glucosamine + 24 UDP  (cytosol)
   Genes: ERR1204022.contigs.RAST.CDS.2617
   MetaNetX MNXR67460

41. isohexadecanoyl-lipoteichoic acid synthesis (n=24), linked, N-acetylglucosamine substituted (TECA5SI16), EC 2.7.8.-
   Isohexadecanoyllipoteichoic acid (n=24), linked, unsubstituted + 24 UDP-N-acetyl-alpha-D-glucosamine(2-) ⇌ 24 H+ + Isohexadecanoyllipoteichoic acid (n=24), linked, N-acetyl-D-glucosamine + 24 UDP  (cytosol)
   Genes: ERR1204022.contigs.RAST.CDS.2617
   MetaNetX MNXR67462

42. isoheptadecanoyl-lipoteichoic acid synthesis (n=24), linked, N-acetylglucosamine substituted (TECA5SI17), EC 2.7.8.-
   Isoheptadecanoyllipoteichoic acid (n=24), linked, unsubstituted + 24 UDP-N-acetyl-alpha-D-glucosamine(2-) ⇌ 24 H+ + Isoheptadecanoyllipoteichoic acid (n=24), linked, N-acetyl-D-glucosamine + 24 UDP  (cytosol)
   Genes: ERR1204022.contigs.RAST.CDS.2617
   MetaNetX MNXR67457

43. UDP-N-acetylenolpyruvoylglucosamine reductase (UAPGR), EC 1.1.1.158
   H+ + NADPH + UDP-N-acetyl-3-O-(1-carboxyvinyl)-D-glucosamine → NADP+ + UDP-N-acetylmuramate  (cytosol)
   Genes: ERR1204022.contigs.RAST.CDS.2158
   MetaNetX MNXR55988

44. UDP-N-acetylmuramoyl-L-alanine synthetase (UAMAS), EC 6.3.2.8
   L-alanine + ATP + UDP-N-acetylmuramate → ADP + H+ + phosphate + UDP-N-acetylmuramoyl-L-alanine  (cytosol)
   Genes: ERR1204022.contigs.RAST.CDS.2824
   MetaNetX MNXR55986

45. UDP-N-acetylmuramoyl-L-alanyl-D-glutamate synthetase (UAMAGS), EC 6.3.2.9
   ATP + D-Glutamate + UDP-N-acetylmuramoyl-L-alanine → ADP + H+ + phosphate + UDP-N-acetylmuramoyl-L-alanyl-D-glutamate  (cytosol)
   Genes: ERR1204022.contigs.RAST.CDS.240
   MetaNetX MNXR5205

46. UDP-N-acetylmuramoyl-L-alanyl-D-glutamyl-meso-2,6-diaminopimelate synthetase (UAAGDS), EC 6.3.2.13
   meso-2,6-Diaminoheptanedioate + ATP + UDP-N-acetylmuramoyl-L-alanyl-D-glutamate → ADP + H+ + phosphate + UDP-N-acetylmuramoyl-L-alanyl-D-gamma-glutamyl-meso-2,6-diaminopimelate  (cytosol)
   MetaNetX MNXR5186

47. UDP-N-acetylmuramoyl-L-alanyl-D-glutamyl-meso-2,6-diaminopimeloyl-D-alanyl-D-alanine synthetase (UGMDDS), EC 6.3.2.15
   D-Alanyl-D-alanine + ATP + UDP-N-acetylmuramoyl-L-alanyl-D-gamma-glutamyl-meso-2,6-diaminopimelate → ADP + H+ + phosphate + UDP-N-acetylmuramoyl-L-alanyl-D-glutamyl-meso-2,6-diaminopimeloyl-D-alanyl-D-alanine  (cytosol)
   MetaNetX MNXR5251

48. Undecaprenyl diphosphate synthase (UDCPDPS), EC 2.5.1.31
   Farnesyl diphosphate + 8 Isopentenyl diphosphate → 8 Diphosphate + Undecaprenyl diphosphate  (cytosol)
   Genes: ERR1204022.contigs.RAST.CDS.2400
   MetaNetX MNXR55990